# RNA processing > pre-mRNA splicing > U2-type-intron-specific major spliceosome > U2 small nuclear ribonucleoprotein particle (snRNP) > splicing factor 3B complex > component SF3B6

Organism: Gossypium hirsutum
Source: MapMan bin assignment (PLAZA 5.0)

Genes assigned to this bin (2):
- Gohir.A13G218400
- Gohir.D13G222100

Identifier: 16.2.1.2.4.6
Parent bin: RNA processing > pre-mRNA splicing > U2-type-intron-specific major spliceosome > U2 small nuclear ribonucleoprotein particle (snRNP) > splicing factor 3B complex
